Menaquinone biosynthesis in Rouxiella chamberiensis DSM 28324

Genome GCF_026967475.1 (Gammaproteobacteria); 5 of 12 orthologous groups present.

- MenH, 2-succinyl-6-hydroxy-2,4-cyclohexadiene-1-carboxylate synthase (COG0596; EC 4.2.99.20): O1V66_RS02335 (WP_045047341.1, 274 aa), O1V66_RS03005 (WP_045047589.1, 251 aa), O1V66_RS04445 (WP_045046999.1, 273 aa), O1V66_RS04875 (WP_045046919.1, 290 aa), O1V66_RS07460 (WP_045047787.1, 235 aa), O1V66_RS08885 (WP_045046747.1, 337 aa)
  5-enolpyruvoyl-6-hydroxy-2-succinyl-cyclohex-3-ene-1-carboxylate = (1R,6R)-6-hydroxy-2-succinyl-cyclohexa-2,4-diene-1-carboxylate + pyruvate
- MenE/FadK, O-succinylbenzoic acid-CoA ligase (COG0318; EC 6.2.1.26): O1V66_RS08940 (WP_045046737.1, 497 aa), O1V66_RS17300 (WP_045048883.1, 515 aa), O1V66_RS21320 (WP_045049498.1, 722 aa)
  2-succinylbenzoate + ATP + CoA = 2-succinylbenzoyl-CoA + AMP + diphosphate
- FadM, 1,4-dihydroxy-2-naphthoyl-CoA hydrolase (COG0824; EC 3.1.2.28): O1V66_RS08935 (WP_045046738.1, 144 aa), O1V66_RS12090 (WP_045046207.1, 134 aa), O1V66_RS12910 (WP_045046065.1, 130 aa)
  1,4-dihydroxy-2-naphthoyl-CoA + H2O = 1,4-dihydroxy-2-naphthoate + CoA + H(+)
- Add, 6-amino-6-deoxyfutalosine deaminase (COG1816; EC 3.5.4.40): O1V66_RS06735 (WP_045047907.1, 332 aa)
  6-amino-6-deoxyfutalosine + H2O + H(+) = futalosine + NH4(+)
- MtnN, Futalosine hydrolase (COG0775; EC 3.2.2.26): O1V66_RS07305 (WP_045047814.1, 486 aa), O1V66_RS14070 (WP_045048545.1, 234 aa)
  futalosine + H2O = dehypoxanthine futalosine + hypoxanthine
Not found in this genome: MenF (COG1169), MenD (COG1165), MenC (COG1441), MenB (COG0447), MenA (COG1575), MqnA (COG1427), MqnD (COG2107)
